Organism: Myroides albus. Proteins placed by automatic annotation (unreviewed entries).

Member: enoyl-[acyl-carrier-protein] reductase (NADH) (EC 1.3.1.9); trans-2-enoyl-CoA reductase (NAD(+)) (EC 1.3.1.44). Genes: fabV (GJV76_14500, A0A6I3LTL3)
  a 2,3-saturated acyl-[ACP] + NAD(+) = a (2E)-enoyl-[ACP] + NADH + H(+) [RHEA:10240]
  a 2,3-saturated acyl-CoA + NAD(+) = a (2E)-enoyl-CoA + NADH + H(+) [RHEA:18177]
Member: beta-ketoacyl-[acyl-carrier-protein] synthase III (EC 2.3.1.180). Genes: fabH (GJV76_00950, A0A6I3LET7), fabH (GJV76_01875, A0A6I3LGH9), fabH (GJV76_14260, A0A6I3LLN9)
  malonyl-[ACP] + acetyl-CoA + H(+) = 3-oxobutanoyl-[ACP] + CO2 + CoA [RHEA:12080]
Member: 3-oxoacyl-[acyl-carrier-protein] reductase (EC 1.1.1.100). Genes: fabG (GJV76_12175, A0A6I3LJW3)
  a (3R)-hydroxyacyl-[ACP] + NADP(+) = a 3-oxoacyl-[ACP] + NADPH + H(+) [RHEA:17397]
Member: beta-ketoacyl-[acyl-carrier-protein] synthase I (EC 2.3.1.41); beta-ketoacyl-[acyl-carrier-protein] synthase II (EC 2.3.1.179). Genes: fabF (GJV76_05280, A0A6I3LLX1)
  a fatty acyl-[ACP] + malonyl-[ACP] + H(+) = a 3-oxoacyl-[ACP] + holo-[ACP] + CO2 [RHEA:22836]
  (9Z)-hexadecenoyl-[ACP] + malonyl-[ACP] + H(+) = 3-oxo-(11Z)-octadecenoyl-[ACP] + holo-[ACP] + CO2 [RHEA:55040]
Other members. Genes: acpP (GJV76_05275, A0A6I3LK04), accB (GJV76_00945, A0A6I3LKM6)

Pathway: fatty acid biosynthesis (lipid metabolism) in Myroides albus.
